# Photosynthesis > photophosphorylation > chlororespiration > NADH dehydrogenase-like (NDH) complex > assembly and maintenance

Organism: Lonicera japonica
Source: MapMan bin assignment (PLAZA 5.0)

Photosynthesis > photophosphorylation > chlororespiration > NADH dehydrogenase-like (NDH) complex > assembly and maintenance > ndhA-specific mRNA splicing factor (1):
- Lj2A350T60

Photosynthesis > photophosphorylation > chlororespiration > NADH dehydrogenase-like (NDH) complex > assembly and maintenance > assembly factor (CRR9) (1):
Lj2P279T21

Photosynthesis > photophosphorylation > chlororespiration > NADH dehydrogenase-like (NDH) complex > assembly and maintenance > assembly factor (PQL3) (1):
Lj5P133T80

Photosynthesis > photophosphorylation > chlororespiration > NADH dehydrogenase-like (NDH) complex > assembly and maintenance > Cpn60 chaperonin heterodimer (5):
- Lj2A1017T37
- Lj2C350G16
- Lj3A1024T77
- Lj4A831G74
- Lj8C550T7

Photosynthesis > photophosphorylation > chlororespiration > NADH dehydrogenase-like (NDH) complex > assembly and maintenance > assembly factor (CRR1) (1):
- Lj1C993G3

Photosynthesis > photophosphorylation > chlororespiration > NADH dehydrogenase-like (NDH) complex > assembly and maintenance > assembly factor (CRR3) (1):
- Lj6A742G71

Photosynthesis > photophosphorylation > chlororespiration > NADH dehydrogenase-like (NDH) complex > assembly and maintenance > assembly factor (CRR6) (1):
Lj9A706G31

Photosynthesis > photophosphorylation > chlororespiration > NADH dehydrogenase-like (NDH) complex > assembly and maintenance > assembly factor (CRR7) (1):
- Lju41C3T7

Photosynthesis > photophosphorylation > chlororespiration > NADH dehydrogenase-like (NDH) complex > assembly and maintenance > assembly factor (NDF5) (1):
Lj2C357T24

Photosynthesis > photophosphorylation > chlororespiration > NADH dehydrogenase-like (NDH) complex > assembly and maintenance > assembly factor (CRR41) (2):
Lj1P863T33 Lju3590C0T1

Identifier: 1.1.8.1.6
Parent bin: Photosynthesis > photophosphorylation > chlororespiration > NADH dehydrogenase-like (NDH) complex
Child terms with annotated genes: Photosynthesis > photophosphorylation > chlororespiration > NADH dehydrogenase-like (NDH) complex > assembly and maintenance > ndhA-specific mRNA splicing factor (1); Photosynthesis > photophosphorylation > chlororespiration > NADH dehydrogenase-like (NDH) complex > assembly and maintenance > assembly factor (CRR9) (1); Photosynthesis > photophosphorylation > chlororespiration > NADH dehydrogenase-like (NDH) complex > assembly and maintenance > assembly factor (PQL3) (1); Photosynthesis > photophosphorylation > chlororespiration > NADH dehydrogenase-like (NDH) complex > assembly and maintenance > Cpn60 chaperonin heterodimer (5); Photosynthesis > photophosphorylation > chlororespiration > NADH dehydrogenase-like (NDH) complex > assembly and maintenance > assembly factor (CRR1) (1); Photosynthesis > photophosphorylation > chlororespiration > NADH dehydrogenase-like (NDH) complex > assembly and maintenance > assembly factor (CRR3) (1); Photosynthesis > photophosphorylation > chlororespiration > NADH dehydrogenase-like (NDH) complex > assembly and maintenance > assembly factor (CRR6) (1); Photosynthesis > photophosphorylation > chlororespiration > NADH dehydrogenase-like (NDH) complex > assembly and maintenance > assembly factor (CRR7) (1); Photosynthesis > photophosphorylation > chlororespiration > NADH dehydrogenase-like (NDH) complex > assembly and maintenance > assembly factor (NDF5) (1); Photosynthesis > photophosphorylation > chlororespiration > NADH dehydrogenase-like (NDH) complex > assembly and maintenance > assembly factor (CRR41) (2)
